FMN biosynthesis in Monodon monoceros

Class: Cofactor biosynthesis. Proteins placed by automatic annotation (unreviewed entries).

Sub-pathway: FMN from riboflavin (ATP route)
Step 1 of 1: riboflavin kinase (EC 2.7.1.26). Genes: ENSMMNG00015009305.1 (A0A8C6BAZ8), ENSMMNG00015020862.1 (A0A8C6CJ54), RFK (A0A8C6F9Q7)
  riboflavin + ATP = FMN + ADP + H(+) [RHEA:14357]
